Organism: Helianthus annuus
Source: MapMan bin assignment (PLAZA 5.0)

Genes assigned to this bin (13):
HanXRQChr10g0293221, HanXRQChr10g0285351, HanXRQChr13g0391131, HanXRQChr11g0324331, HanXRQChr05g0147191, HanXRQChr02g0049741, HanXRQChr17g0537941, HanXRQChr04g0113011, HanXRQChr06g0184981, HanXRQChr13g0390551, HanXRQChr10g0293191, HanXRQChr01g0028151, HanXRQChr02g0045011

MapMan bin: Cell wall organisation > pectin > rhamnogalacturonan I > modification and degradation > alpha-L-arabinofuranosidase activities > bifunctional alpha-L-arabinofuranosidase and beta-D-xylosidase (BXL)
Identifier: 21.3.2.2.4.2
Parent bin: Cell wall organisation > pectin > rhamnogalacturonan I > modification and degradation > alpha-L-arabinofuranosidase activities
